Sphingolipid metabolism - Mycolicibacterium aurum
KEGG pathway mauu00600
Organism: Mycolicibacterium aurum (Prokaryotes > Bacteria > Actinomycetota > Mycolicibacterium)
Projected from a reference pathway through KEGG orthologs, so not all of it need apply to this organism.
Class: Metabolism > Lipid metabolism

Reactions:
  Digalactosylceramide => Galactosylceramide. Digalactosylceramide + H2O <=> Galactosylceramide + D-Galactose (R04019, EC 3.2.1.22). Catalysed by alpha-galactosidase: melA (NCTC10437_01374).
  Sulfatide => Galactosylceramide. Sulfatide + H2O <=> Galactosylceramide + Sulfate (R04856, EC 3.1.6.1). Catalysed by arylsulfatase: aslA (NCTC10437_04364).
  alpha-D-Galactosyl-(1->4)-beta-D-galactosyl-(1->4)-beta-D-glucosyl-(1<->1)-ceramide => Lactosylceramide. alpha-D-Galactosyl-(1->4)-beta-D-galactosyl-(1->4)-beta-D-glucosyl-(1<->1)-ceramide + H2O <=> D-Galactose + Lactosylceramide (R03618, EC 3.2.1.22). Catalysed by alpha-galactosidase: melA.
